One carbon pool by folate in unclassified Dialister (metagenomic species pangenome msp_0926)
Subsystem of Gut microbiome atlas model msp_0926, a genome-scale metabolic model of unclassified Dialister (metagenomic species pangenome msp_0926). It holds 15 reactions.
The model file names no subsystems; reactions are grouped by the subsystem or pathway that their identifiers have in BiGG, VMH, KEGG or MetaCyc, so a group may be only a fragment of its pathway.

1. 5,6,7,8-Tetrahydrofolate:NAD+ oxidoreductase (rxn00684), EC 1.5.1.3
   NADH + H+ + Dihydrofolate -> NAD + Tetrahydrofolate  (cytosol)

2. Formate:tetrahydrofolate ligase (ADP-forming) (rxn00690), EC 3.5.4.9, 6.3.4.3
   ATP + Formate + Tetrahydrofolate -> ADP + Phosphate + 10-Formyltetrahydrofolate  (cytosol)

3. 5,10-Methenyltetrahydrofolate 5-hydrolase(decyclizing) (rxn01211), EC 3.5.4.9, 6.3.4.3
   H2O + 5-10-Methenyltetrahydrofolate <-> H+ + 10-Formyltetrahydrofolate  (cytosol)

4. 10-Formyltetrahydrofolate:L-methionyl-tRNA N-formyltransferase (rxn06538), EC 2.1.2.9
   10-Formyltetrahydrofolate + L-Methionyl-tRNA -> H+ + Tetrahydrofolate + N-Formylmethionyl-tRNA  (cytosol)

5. dihydrofolate reductase (rxn12649), EC 1.5.1.3
   2 NADP + Tetrahydrofolate -> 2 NADPH + 2 H+ + Folate  (cytosol)

6. 5,6,7,8-Tetrahydrofolate:NAD+ oxidoreductase (rxn14120), EC 1.5.1.3
   2 NAD + Tetrahydrofolate <-> 2 NADH + 2 H+ + Folate  (cytosol)

7. 5,6,7,8-Tetrahydrofolate:NADP+ oxidoreductase (rxn00686), EC 1.5.1.3
   NADPH + H+ + Dihydrofolate -> NADP + Tetrahydrofolate  (cytosol)

8. 5,10-methylenetetrahydrofolate:NADP+ oxidoreductase (rxn00907), EC 1.5.1.5
   NADP + 5-10-Methylenetetrahydrofolate <-> NADPH + 5-10-Methenyltetrahydrofolate  (cytosol)

9. rxn03005, EC 2.1.2.2
   H2O + 5-10-Methenyltetrahydrofolate + GAR -> 2 H+ + Tetrahydrofolate + N-Formyl-GAR  (cytosol)

10. Dihydrofolate:NAD+ oxidoreductase (rxn01601), EC 1.5.1.3
   NAD + Dihydrofolate -> NADH + H+ + Folate  (cytosol)

11. Dihydrofolate:NADP+ oxidoreductase (rxn01602), EC 1.5.1.3
   NADP + Dihydrofolate -> NADPH + H+ + Folate  (cytosol)

12. 5-Formyltetrahydrofolate cyclo-ligase (ADP-forming) (rxn01653), EC 6.3.3.2
   ATP + 5-Formyltetrahydrofolate -> ADP + Phosphate + 5-10-Methenyltetrahydrofolate  (cytosol)

13. 5-Formiminotetrahydrofolate ammonia-lyase (cyclizing) (rxn01654), EC 4.3.1.4
   2 H+ + 5-Formiminotetrahydrofolate -> NH3 + 5-10-Methenyltetrahydrofolate  (cytosol)

14. 5-Formyltetrahydrofolate:L-glutamate N-formiminotransferase (rxn02283), EC 2.1.2.5
   L-Glutamate + 5-Formyltetrahydrofolate -> H+ + Tetrahydrofolate + N-Formyl-L-glutamate  (cytosol)

15. 5-methyltetrahydrofolate:NAD+ oxidoreductase (rxn04954), EC 1.5.1.20
   NADH + H+ + 5-10-Methylenetetrahydrofolate -> NAD + 5-Methyltetrahydrofolate  (cytosol)